A KEGG organism pathway
Organism: Flavobacterium panici (Prokaryotes > Bacteria > Bacteroidota > Flavobacterium)
Derived from the reference map by orthology, which does not show that the pathway is active here.

Interactions and regulation (reference wiring, genes placed by orthology)
- Lipopolysaccharide is linked to the complex of NLJ00_01900 [wzt] + NLJ00_01905 [wzm] (relation type not given).
- Molybdate is linked to NLJ00_14030 [modF] (relation type not given).
- Lipoprotein is linked to the complex of NLJ00_13155 [lolD] + NLJ00_02785 [lolC_E_F]/NLJ00_05760 [lolC_E_F] (relation type not given).
- Lipopolysaccharide is linked to the complex of lptB + NLJ00_00220 [lptG] + NLJ00_11430 [lptF] (relation type not given).
- D-Methionine is linked to the complex of metN + NLJ00_19835 [metI] + metQ (relation type not given).
- Phospholipid is linked to the complex of NLJ00_21225 [mlaF]/NLJ00_02490 [mlaF] + NLJ00_02485 [mlaE]/NLJ00_21220 [mlaE] + NLJ00_22100 [mlaD]/NLJ00_21230 [mlaD] (relation type not given).

Genes
- NLJ00_14030: ATP-binding cassette domain-containing protein [K05776]
- NLJ00_22100: MlaD family protein [K02067]
- NLJ00_21230: MlaD family protein [K02067]
- NLJ00_02485: ABC transporter permease [K02066]
- NLJ00_21220: ABC transporter permease [K02066]
- NLJ00_21225: ATP-binding cassette domain-containing protein [K02065]
- NLJ00_02490: ATP-binding cassette domain-containing protein [K02065]
- metQ (NLJ00_19830): methionine ABC transporter substrate-binding lipoprotein MetQ [K02073]
- NLJ00_19835: methionine ABC transporter permease MetI [K02072]
- metN (NLJ00_19840): methionine ABC transporter ATP-binding protein MetN [K02071]
- NLJ00_01905: ABC transporter permease [K09690]
- NLJ00_01900: ABC transporter ATP-binding protein [K09691; EC 7.5.2.14]
- NLJ00_02785: FtsX-like permease family protein [K09808]
- NLJ00_05760: ABC transporter permease [K09808]
- NLJ00_13155: ABC transporter ATP-binding protein [K09810; EC 7.6.2.-]
- NLJ00_11430: LptF/LptG family permease [K07091]
- NLJ00_00220: LptF/LptG family permease [K11720]
- lptB (NLJ00_01740): LPS export ABC transporter ATP-binding protein [K06861; EC 7.5.2.5]
- NLJ00_03250: permease-like cell division protein FtsX [K09811]
- NLJ00_12135: ATP-binding cassette domain-containing protein [K09812]
- NLJ00_00620: ABC transporter ATP-binding protein/permease [K11085; EC 7.5.2.6]
- NLJ00_11905: ABC transporter ATP-binding protein/permease [K18889]
- NLJ00_22860: ABC transporter ATP-binding protein/permease [K18890]

Name of this pathway: ABC transporters - Flavobacterium panici
KEGG pathway fpb02010
Class: Environmental Information Processing > Membrane transport
